CDK18
Organism: Homo sapiens
Evidence: text mining, prediction, high-throughput screens or automatic expansion of pathway diagrams; not curated as such by hand
Identifier: Q07002
Protein name: Cyclin-dependent kinase 18

Text-mined or predicted regulation:
Transcription factors without a cited paper, each regulates transcription of CDK18: CEBPA, CTCF, EGR1, FOXA1, GATA3, HNF4A, SOX2, STAT1, TFAP2C [PAZAR, DoRothEA confidence D]; ELF1, HNF4G, NR2F1, PRDM14, ZKSCAN1, ZNF207 [ReMap, DoRothEA confidence D]; ESR1 [HOCOMOCO, PAZAR, DoRothEA confidence C]; ETV1 [ARACNe-GTEx, ReMap, DoRothEA confidence C]; ZNF263 [HOCOMOCO, JASPAR, ReMap, DoRothEA confidence C]